Folate Metabolism in Rickettsia conorii str Malish 7
Subsystem of EMBL GEMs Rickettsia conorii str Malish 7, a genome-scale metabolic model of Rickettsia conorii str Malish 7. It holds 7 reactions and 4 genes.
The model file names no subsystems; reactions are grouped by the subsystem or pathway that their identifiers have in BiGG, VMH, KEGG or MetaCyc, so a group may be only a fragment of its pathway.

1. Dihydrofolate reductase
   7,8-Dihydrofolate + NADP+ <=> NADPH + Folate  (cytosol)
   Genes: WP_010976722.1

2. Formate-tetrahydrofolate ligase, EC 6.3.4.3
   ATP + Formate + 5,6,7,8-Tetrahydrofolate => 10-Formyltetrahydrofolate + ADP + Phosphate  (cytosol)
   Genes: WP_004995703.1

3. Methenyltetrahydrofolate cyclohydrolase, EC 3.5.4.9
   H2O + 5,10-Methenyltetrahydrofolate <=> 10-Formyltetrahydrofolate + H+  (cytosol)
   Genes: WP_004995703.1

4. Glycolaldehyde dehydrogenase, EC 1.2.1.21
   Glycolaldehyde + H2O + NAD+ => Glycolate + 2 H+ + NADH  (cytosol)

5. Methylenetetrahydrofolate dehydrogenase (NADP), EC 1.5.1.5
   5,10-Methylenetetrahydrofolate + NADP+ <=> 5,10-Methenyltetrahydrofolate + NADPH  (cytosol)
   Genes: WP_004995703.1

6. Tetrahydrofolate aminomethyltransferase, EC 2.1.2.10
   H2O + 5,10-Methenyltetrahydrofolate => 5-Formyltetrahydrofolate + H+  (cytosol)
   Genes: WP_010977717.1

7. 5 formethyltetrahydrofolate cyclo ligase, EC 6.3.3.2
   5-Formyltetrahydrofolate + ATP => ADP + 5,10-Methenyltetrahydrofolate + Phosphate  (cytosol)
   Genes: WP_016830790.1

Genes: WP_010976722.1, WP_016830790.1, WP_004995703.1, WP_010977717.1